# Phytohormone action > cytokinin > biosynthesis > cytokinin phosphoribohydrolase

Organism: Chenopodium quinoa
Source: MapMan bin assignment (PLAZA 5.0)

Genes assigned to this bin (12):
AUR62006271, AUR62023072, LOC110686376, LOC110688720, LOC110697702, LOC110705415, LOC110705684, LOC110724954, LOC110728388, LOC110731023, LOC110738584, LOC110740114

Identifier: 11.4.1.2
Parent bin: Phytohormone action > cytokinin > biosynthesis
